Pantothenate/CoA biosynthesis in Azoarcus KH32C

Genome GCF_000349945.1 (Betaproteobacteria); 6 of 13 orthologous groups present.

- PanB, Ketopantoate hydroxymethyltransferase (COG0413; EC 2.1.2.11): AZKH_RS17120 (WP_015437050.1, 271 aa)
  (6R)-5,10-methylene-5,6,7,8-tetrahydrofolate + 3-methyl-2-oxobutanoate + H2O = 2-dehydropantoate + (6S)-5,6,7,8-tetrahydrofolate
- PanE, Ketopantoate reductase (COG1893; EC 1.1.1.169): AZKH_RS01025 (WP_041655787.1, 301 aa)
  (R)-pantoate + NADP(+) = 2-dehydropantoate + NADPH + H(+)
- PanC, Pantothenate synthetase (pantoate--beta-alanine ligase, AMP-forming) (COG0414; EC 6.3.2.1): AZKH_RS17125 (WP_015437051.1, 275 aa)
  (R)-pantoate + beta-alanine + ATP = (R)-pantothenate + AMP + diphosphate + H(+)
- CoaBC, Phosphopantothenoylcysteine synthetase (COG0452; EC 4.1.1.36;EC 6.3.2.5): AZKH_RS06020 (WP_015434858.1, 398 aa)
  N-[(R)-4-phosphopantothenoyl]-L-cysteine + H(+) = (R)-4'-phosphopantetheine + CO2; (R)-4'-phosphopantothenate + L-cysteine + CTP = N-[(R)-4-phosphopantothenoyl]-L-cysteine + CMP + diphosphate + H(+)
- CoaD, Phosphopantetheine adenylyltransferase (COG0669; EC 2.7.7.3): AZKH_RS03445 (WP_015434349.1, 160 aa)
  (R)-4'-phosphopantetheine + ATP + H(+) = 3'-dephospho-CoA + diphosphate
- CoaE, Dephospho-CoA kinase (COG0237; EC 2.7.1.24): AZKH_RS03285 (WP_015434318.1, 210 aa)
  3'-dephospho-CoA + ATP = ADP + CoA + H(+)
Not found in this genome: PanD (COG0853), GadA (COG0076), aPPS (COG1701), CoaA (COG1072), PanK (COG5146), PoK (COG1829), CAB4 (COG1019)
